# Exopolysaccharide biosynthesis - Defluviicoccus sp. SSA4
KEGG pathway dex00543
Organism: Defluviicoccus sp. SSA4 (Prokaryotes > Bacteria > Alphaproteobacteria > Defluviicoccus)
Projected from a reference pathway through KEGG orthologs, so not all of it need apply to this organism.
Class: Metabolism > Glycan biosynthesis and metabolism

Genes
  cysE (HWD60_09400): serine O-acetyltransferase [K00640; EC 2.3.1.30]
  HWD60_09460: glycosyltransferase family 4 protein [K13657; EC 2.4.1.252]
  HWD60_08535: WecB/TagA/CpsF family glycosyltransferase [K13660; EC 2.4.1.-]
